Pathway: Glycerophospholipid metabolism - Phytobacter ursingii
KEGG pathway kin00564
Organism: Phytobacter ursingii (Prokaryotes > Bacteria > Enterobacteria > Phytobacter)
The steps and any description are KEGG's general ones. This genome's genes are matched to them by orthology.
Class: Metabolism > Lipid metabolism

Phosphatidylethanolamine (PE) biosynthesis, PA => PS => PE (module M00093, complete in this genome):
Step 1: Phosphatidate => CDP-diacylglycerol. CTP + Phosphatidate <=> Diphosphate + CDP-diacylglycerol (R01799, EC 2.7.7.41). Catalysed by phosphatidate cytidylyltransferase: cdsA (AB182_20890).
Step 2: CDP-diacylglycerol => Phosphatidylserine. CDP-diacylglycerol + L-Serine <=> CMP + Phosphatidylserine (R01800, EC 2.7.8.8). Catalysed by CDP-diacylglycerol---serine O-phosphatidyltransferase: pssA (AB182_05540).
Step 3: Phosphatidylserine => Phosphatidylethanolamine. Phosphatidylserine <=> Phosphatidylethanolamine + CO2 (R02055, EC 4.1.1.65). Catalysed by phosphatidylserine decarboxylase: psd (AB182_22950).

Further reactions:
1,2-Diacyl-sn-glycerol => Phosphatidate. ATP + 1,2-Diacyl-sn-glycerol <=> ADP + Phosphatidate (R02240, EC 2.7.1.107). Catalysed by diacylglycerol kinase (ATP): AB182_23435.
Phosphatidylcholine => 1-Acyl-sn-glycero-3-phosphocholine. Phosphatidylcholine + H2O <=> 1-Acyl-sn-glycero-3-phosphocholine + Fatty acid (R01315, EC 3.1.1.4). Catalysed by phospholipase A1/A2: AB182_24100.
Phosphatidylcholine => 2-Acyl-sn-glycero-3-phosphocholine. Phosphatidylcholine + H2O <=> 2-Acyl-sn-glycero-3-phosphocholine + Fatty acid (R01316, EC 3.1.1.32). Catalysed by phospholipase A1/A2: AB182_24100.
sn-Glycero-3-phosphocholine => sn-Glycerol 3-phosphate + Choline. sn-Glycero-3-phosphocholine + H2O <=> Choline + sn-Glycerol 3-phosphate (R01030, EC 3.1.4.46). Catalysed by glycerophosphoryl diester phosphodiesterase: ugpQ (AB182_27185).
sn-Glycerol 3-phosphate <=> Glycerone phosphate. sn-Glycerol 3-phosphate + NAD+ <=> Glycerone phosphate + NADH + H+ (R00842, EC 1.1.1.94). Catalysed by glycerol-3-phosphate dehydrogenase (NAD(P)+): AB182_26170.
1-Acyl-sn-glycerol 3-phosphate => Phosphatidate. Phosphatidate + CoA <=> 1-Acyl-sn-glycerol 3-phosphate + Acyl-CoA (R02241, EC 2.3.1.51). Catalysed by 1-acyl-sn-glycerol-3-phosphate acyltransferase: AB182_29275.
sn-Glycerol 3-phosphate <=> Glycerone phosphate. sn-Glycerol 3-phosphate + NADP+ <=> Glycerone phosphate + NADPH + H+ (R00844, EC 1.1.1.94). Catalysed by glycerol-3-phosphate dehydrogenase (NAD(P)+): AB182_26170.
sn-Glycerol 3-phosphate <=> Glycerone phosphate. sn-Glycerol 3-phosphate + FAD <=> Glycerone phosphate + FADH2 (R00848, EC 1.1.5.3). Catalysed by glycerol-3-phosphate dehydrogenase: AB182_07100, glpD (AB182_27295); glycerol-3-phosphate dehydrogenase subunit B: AB182_07095; glycerol-3-phosphate dehydrogenase subunit C: glpC (AB182_07090).
sn-Glycerol 3-phosphate => 1-Acyl-sn-glycerol 3-phosphate. sn-Glycerol 3-phosphate + Acyl-CoA <=> 1-Acyl-sn-glycerol 3-phosphate + CoA (R00851, EC 2.3.1.15). Catalysed by glycerol-3-phosphate O-acyltransferase: AB182_23440.
sn-Glycerol 3-phosphate => 1-Acyl-sn-glycerol 3-phosphate. Acyl phosphate + sn-Glycerol 3-phosphate <=> 1-Acyl-sn-glycerol 3-phosphate + Orthophosphate (R12241, EC 2.3.1.275). Catalysed by acyl phosphate:glycerol-3-phosphate acyltransferase: AB182_29115.
Phosphatidylserine => 2-Acyl-sn-glycero-3-phosphoserine. Phosphatidylserine + H2O <=> 2-Acyl-sn-glycero-3-phosphoserine + Fatty acid (R04034, EC 3.1.1.32). Catalysed by phospholipase A1/A2: AB182_24100.
Ethanolamine <=> Acetaldehyde. Ethanolamine <=> Acetaldehyde + Ammonia (R00749, EC 4.3.1.7). Catalysed by ethanolamine ammonia-lyase large subunit: AB182_20195; ethanolamine ammonia-lyase small subunit: AB182_20200.
Phosphatidylethanolamine => 1-Acyl-sn-glycero-3-phosphoethanolamine. Phosphatidylethanolamine + H2O <=> 1-Acyl-sn-glycero-3-phosphoethanolamine + Fatty acid (R02053, EC 3.1.1.4). Catalysed by phospholipase A1/A2: AB182_24100.
sn-Glycero-3-phosphoethanolamine => Ethanolamine + sn-Glycerol 3-phosphate. sn-Glycero-3-phosphoethanolamine + H2O <=> Ethanolamine + sn-Glycerol 3-phosphate (R01470, EC 3.1.4.46). Catalysed by glycerophosphoryl diester phosphodiesterase: ugpQ.
Phosphatidylethanolamine => 2-Acyl-sn-glycero-3-phosphoethanolamine. Phosphatidylethanolamine + H2O <=> 2-Acyl-sn-glycero-3-phosphoethanolamine + Fatty acid (R02054, EC 3.1.1.32). Catalysed by phospholipase A1/A2: AB182_24100.
2-Acyl-sn-glycero-3-phosphoethanolamine => Phosphatidylethanolamine. Acyl-[acyl-carrier protein] + 2-Acyl-sn-glycero-3-phosphoethanolamine <=> Acyl-carrier protein + Phosphatidylethanolamine (R04864, EC 2.3.1.40). Catalysed by acyl-[acyl-carrier-protein]-phospholipid O-acyltransferase / long-chain-fatty-acid--[acyl-carrier-protein] ligase: AB182_04270.
CDP-diacylglycerol => Phosphatidate. CDP-diacylglycerol + H2O <=> CMP + Phosphatidate (R01797, EC 3.6.1.26). Catalysed by CDP-diacylglycerol pyrophosphatase: AB182_24635.
CDP-diacylglycerol => Phosphatidylglycerophosphate. CDP-diacylglycerol + sn-Glycerol 3-phosphate <=> CMP + Phosphatidylglycerophosphate (R01801, EC 2.7.8.5). Catalysed by CDP-diacylglycerol---glycerol-3-phosphate 3-phosphatidyltransferase: AB182_09140.
Phosphatidylglycerophosphate => Phosphatidylglycerol. Phosphatidylglycerophosphate + H2O <=> Phosphatidylglycerol + Orthophosphate (R02029, EC 3.1.3.27). Catalysed by phosphatidylglycerophosphatase A: AB182_19870; phosphatidylglycerophosphatase B: AB182_13075; phosphatidylglycerophosphatase C: AB182_05730.
Phosphatidylglycerol => Cardiolipin. 2 Phosphatidylglycerol <=> Cardiolipin + Glycerol (R07390, EC 2.7.8.-). Catalysed by cardiolipin synthase A/B: cls (AB182_13260), AB182_17295.
Phosphatidylglycerol => Cardiolipin. Phosphatidylglycerol + Phosphatidylethanolamine <=> Cardiolipin + Ethanolamine (R11062, EC 2.7.8.-). Catalysed by cardiolipin synthase C: AB182_09325.

Other genes on the map:
AB182_24080: lysophospholipase L2 [K01048; EC 3.1.1.5]

Modules complete in this genome:
Phosphatidylethanolamine (PE) biosynthesis, PA => PS => PE (M00093)
